# Cell cycle organisation > mitosis and meiosis > chromatin condensation > condensin I/II complex

Organism: Setaria italica
Source: MapMan bin assignment (PLAZA 5.0)

Cell cycle organisation > mitosis and meiosis > chromatin condensation > condensin I/II complex > component CAP-C/SMC4 (1):
- Seita.3G192100

Cell cycle organisation > mitosis and meiosis > chromatin condensation > condensin I/II complex > component CAP-E2/SMC2 (1):
Seita.5G419000

Identifier: 13.3.1.1
Parent bin: Cell cycle organisation > mitosis and meiosis > chromatin condensation
Child terms with annotated genes: Cell cycle organisation > mitosis and meiosis > chromatin condensation > condensin I/II complex > component CAP-C/SMC4 (1); Cell cycle organisation > mitosis and meiosis > chromatin condensation > condensin I/II complex > component CAP-E2/SMC2 (1)
